Organism: Bacillus oleivorans. Proteins placed by automatic annotation (unreviewed entries).

Sub-pathway: (4-hydroxyphenyl)pyruvate from prephenate (NAD(+) route)
Step 1 of 1: prephenate dehydrogenase (EC 1.3.1.12). Genes: SAMN05877753_102357 (A0A285CM67)
  prephenate + NAD(+) = 3-(4-hydroxyphenyl)pyruvate + CO2 + NADH [RHEA:13869]

Pathway: L-tyrosine biosynthesis (amino-acid biosynthesis) in Bacillus oleivorans.
